Lipopolysaccharide biosynthesis in Pandoraea faecigallinarum

Class: Bacterial outer membrane biogenesis. Proteins placed by automatic annotation (unreviewed entries).

Member: 3-deoxy-8-phosphooctulonate synthase (EC 2.5.1.55). Genes: kdsA (AB870_19630, A0A0H3WVS3)
  D-arabinose 5-phosphate + phosphoenolpyruvate + H2O = 3-deoxy-alpha-D-manno-2-octulosonate-8-phosphate + phosphate [RHEA:14053]
